Pathway: Cyanoamino acid metabolism - Spiroplasma chrysopicola
KEGG pathway scr00460
Organism: Spiroplasma chrysopicola (Prokaryotes > Bacteria > Mycoplasmatota > Spiroplasma)
Genes are placed on KEGG's reference pathway by orthology. The organism may not use every step.
Class: Metabolism > Metabolism of other amino acids

Reactions:
  L-Aspartate => L-Asparagine. ATP + L-Aspartate + Ammonia <=> AMP + Diphosphate + L-Asparagine (R00483, EC 6.3.1.1). Catalysed by aspartate--ammonia ligase: asnA (SCHRY_v1c00220).
  Glycine <=> L-Serine. 5,10-Methylenetetrahydrofolate + Glycine + H2O <=> Tetrahydrofolate + L-Serine (R00945, EC 2.1.2.1). Catalysed by glycine hydroxymethyltransferase: glyA (SCHRY_v1c09750).
